Protein modification > lipidation > Cys-linked prenylation > farnesyl-L-cysteine lyase (FLCY)
Brassica rapa, MapMan bin assignment (PLAZA 5.0)

Identifier: 18.3.2.2
Parent bin: Protein modification > lipidation > Cys-linked prenylation

Genes assigned to this bin (1):
- BraA06t26002Z
